MapMan bin: Vesicle trafficking > post-Golgi trafficking > vesicle tethering > RAB-GTPase membrane association > RAB-GTPase geranylgeranyltransferase (RGT) complex > subunit alpha
Species: Triticum aestivum
Database: MapMan bin assignment (PLAZA 5.0)
Identifier: 22.3.4.4.1.1
Parent bin: Vesicle trafficking > post-Golgi trafficking > vesicle tethering > RAB-GTPase membrane association > RAB-GTPase geranylgeranyltransferase (RGT) complex

Genes assigned to this bin (3):
- LOC123156411 (geranylgeranyl transferase type-2 subunit alpha 1)
- LOC123149079 (geranylgeranyl transferase type-2 subunit alpha 1)
- LOC123165328 (geranylgeranyl transferase type-2 subunit alpha 1)
